Pathway: Other types of O-glycan biosynthesis - Asparagus officinalis (garden asparagus)
KEGG pathway aof00514
Organism: Asparagus officinalis (garden asparagus) (Eukaryotes > Plants > Monocots > Asparagus family)
The steps and any description are KEGG's general ones. This genome's genes are matched to them by orthology.
Only part of this genome's gene assignments is listed here.
Class: Metabolism > Glycan biosynthesis and metabolism

## Reactions
* GDP-L-fucose + [Protein]-L-serine <=> GDP + G13052 (R09295, EC 2.4.1.221). Catalysed by peptide-O-fucosyltransferase: 109833808, 109847941.
* UDP-N-acetyl-D-glucosamine + [Protein]-L-serine <=> UDP + G12573 (R09304, EC 2.4.1.255). Catalysed by protein O-GlcNAc transferase: 109821737, 109823584, 109824918, 109837656.

## Other genes on the map
* 109836693: peptidyl serine alpha-galactosyltransferase [K20781; EC 2.4.1.-]
* 109820425: hydroxyproline O-arabinosyltransferase 1-like [K20782; EC 2.4.2.58]
* 109834367: hydroxyproline O-arabinosyltransferase 3-like [K20782; EC 2.4.2.58]
* 109850039: hydroxyproline O-arabinosyltransferase 3-like isoform X1 [K20782; EC 2.4.2.58]
* 109824006: arabinosyltransferase [K20783; EC 2.4.2.-]
* 109837793: arabinosyltransferase [K20784; EC 2.4.2.-]
